N-acetylneuraminate degradation in Rhinopithecus bieti

Class: Amino-sugar metabolism. Proteins placed by automatic annotation (unreviewed entries).

Sub-pathway: D-fructose 6-phosphate from N-acetylneuraminate
Step 4 of 5: N-acetylglucosamine-6-phosphate deacetylase (EC 3.5.1.25). Genes: ENSRBIG00000030106.1 (A0A2K6KM15)
  N-acetyl-D-glucosamine 6-phosphate + H2O = D-glucosamine 6-phosphate + acetate [RHEA:22936]

Not placed at a step:
Member: N-acylglucosamine 2-epimerase (EC 5.1.3.8). Genes: ENSRBIG00000020101.1 (A0A2K6JZA0)
  an N-acyl-D-glucosamine = an N-acyl-D-mannosamine [RHEA:19033]
